One subsystem of Path2Models BMID000000140971, a genome-scale metabolic model of Neurospora crassa (strain ATCC 24698 / 74-OR23-1A / CBS 708.71 / DSM 1257 / FGSC 987): 1 reaction and 3 genes.
The model assigns no subsystems; reactions are grouped by the KEGG pathway of their KEGG reaction, so a group may be only a fragment of its pathway. Arrows are two-way because the pipeline did not curate directions.

reaction | equation | compartment | EC | gene rule | PMID
salicylate,NADH:oxygen oxidoreductase (1-hydroxylating, decarboxylating) | 2 H(+) + NADH(2-) + salicylate + dioxygen <-> CO(2) + catechol + H2O + NAD(+) | intracellular | 1.14.13.1 | NCU07737 or NCU08315 or NCU11363 | -

Subsystem: Naphthalene degradation